L-leucine degradation in Gallus gallus

Class: Amino-acid degradation. Proteins placed by automatic annotation (unreviewed entries).

Sub-pathway: (S)-3-hydroxy-3-methylglutaryl-CoA from 3-isovaleryl-CoA
Step 2 of 3: methylcrotonoyl-CoA carboxylase (EC 6.4.1.4). Genes: RCJMB04_1f4 (Q5ZMS5)
  3-methylbut-2-enoyl-CoA + hydrogencarbonate + ATP = 3-methyl-(2E)-glutaconyl-CoA + ADP + phosphate + H(+) [RHEA:13589]
